A KEGG organism pathway
Organism: Prodigiosinella confusarubida ATCC 39006 (Prokaryotes > Bacteria > Enterobacteria > Prodigiosinella)
Derived from the reference map by orthology, which does not show that the pathway is active here.

[Reaction sequence 1]
1) Uracil <=> 5,6-Dihydrouracil. 5,6-Dihydrouracil + NAD+ <=> Uracil + NADH + H+ (R00977, EC 1.3.1.1). Catalysed by dihydropyrimidine dehydrogenase (NAD+) subunit PreT: CWC46_01555; dihydropyrimidine dehydrogenase (NAD+) subunit PreA: CWC46_01550.
2) 5,6-Dihydrouracil <=> 3-Ureidopropionate. 5,6-Dihydrouracil + H2O <=> 3-Ureidopropionate (R02269, EC 3.5.2.2). Catalysed by dihydropyrimidinase: hydA (CWC46_01545).
3) 3-Ureidopropionate <=> beta-Alanine. 3-Ureidopropionate + H2O <=> beta-Alanine + CO2 + Ammonia (R00905, EC 3.5.1.6). Catalysed by beta-ureidopropionase / N-carbamoyl-L-amino-acid hydrolase: CWC46_01540.
4) New starting compound: Thymine => (R)-5,6-Dihydrothymine. (R)-5,6-Dihydrothymine + NAD+ <=> Thymine + NADH + H+ (R11026, EC 1.3.1.1). Catalysed by dihydropyrimidine dehydrogenase (NAD+) subunit PreT: CWC46_01555; dihydropyrimidine dehydrogenase (NAD+) subunit PreA: CWC46_01550.
5) (R)-5,6-Dihydrothymine => (R)-3-Ureidoisobutyrate. (R)-5,6-Dihydrothymine + H2O <=> (R)-3-Ureidoisobutyrate (R03055, EC 3.5.2.2). Catalysed by dihydropyrimidinase: hydA.
6) (R)-3-Ureidoisobutyrate => (R)-3-Amino-2-methylpropanoate. (R)-3-Ureidoisobutyrate + H2O <=> (R)-3-Amino-2-methylpropanoate + CO2 + Ammonia (R04666, EC 3.5.1.6). Catalysed by beta-ureidopropionase / N-carbamoyl-L-amino-acid hydrolase: CWC46_01540.

[Further reactions]
  Propenoyl-CoA <=> 3-Hydroxypropionyl-CoA. 3-Hydroxypropionyl-CoA <=> Propenoyl-CoA + H2O (R03045, EC 4.2.1.17). Catalysed by 3-hydroxyacyl-CoA dehydrogenase / enoyl-CoA hydratase / 3-hydroxybutyryl-CoA epimerase: CWC46_10205; 3-hydroxyacyl-CoA dehydrogenase / enoyl-CoA hydratase / 3-hydroxybutyryl-CoA epimerase / enoyl-CoA isomerase: CWC46_00965.
  3-Oxopropanoate => Acetyl-CoA. 3-Oxopropanoate + CoA + NAD+ <=> Acetyl-CoA + CO2 + NADH + H+ (R00705, EC 1.2.1.18, 1.2.1.27). Catalysed by malonate-semialdehyde dehydrogenase (acetylating) / methylmalonate-semialdehyde dehydrogenase: mmsA (CWC46_21310).
  3-Oxopropanoate => Acetyl-CoA. 3-Oxopropanoate + CoA + NADP+ <=> Acetyl-CoA + CO2 + NADPH + H+ (R00706, EC 1.2.1.18). Catalysed by malonate-semialdehyde dehydrogenase (acetylating) / methylmalonate-semialdehyde dehydrogenase: mmsA.
  beta-Alanine <=> 3-Oxopropanoate. beta-Alanine + 2-Oxoglutarate <=> 3-Oxopropanoate + L-Glutamate (R00908, EC 2.6.1.19, 2.6.1.55). Catalysed by 4-aminobutyrate aminotransferase: CWC46_12690; 4-aminobutyrate aminotransferase / (S)-3-amino-2-methylpropionate transaminase / 5-aminovalerate transaminase: gabT (CWC46_17065); taurine---2-oxoglutarate transaminase: CWC46_01605.
  beta-Alanine => Pantothenate. ATP + (R)-Pantoate + beta-Alanine <=> AMP + Diphosphate + Pantothenate (R02473, EC 6.3.2.1). Catalysed by pantoate--beta-alanine ligase: CWC46_08610.
  L-Aspartate => beta-Alanine. L-Aspartate <=> beta-Alanine + CO2 (R00489, EC 4.1.1.11, 4.1.1.15). Catalysed by aspartate 1-decarboxylase: panD (CWC46_08605); glutamate decarboxylase: CWC46_20585.
  3-Aminopropanal => beta-Alanine. 3-Aminopropanal + NAD+ + H2O <=> beta-Alanine + NADH + H+ (R00904, EC 1.2.1.3). Catalysed by aldehyde dehydrogenase (NAD+): CWC46_09200, CWC46_17115, CWC46_22080.
  4-Aminobutyraldehyde => 4-Aminobutanoate. 4-Aminobutyraldehyde + NAD+ + H2O <=> 4-Aminobutanoate + NADH + H+ (R02549, EC 1.2.1.19, 1.2.1.3). Catalysed by aldehyde dehydrogenase (NAD+): CWC46_09200, CWC46_17115, CWC46_22080; aminobutyraldehyde dehydrogenase: patD (CWC46_17230), CWC46_21835, CWC46_21860.

This pathway is beta-Alanine metabolism - Prodigiosinella confusarubida ATCC 39006.
KEGG pathway serq00410
Class: Metabolism > Metabolism of other amino acids

[Modules complete in this genome]
  Pyrimidine degradation, uracil => beta-alanine, thymine => 3-aminoisobutanoate (M00046)
